# Enzyme classification > EC_1 oxidoreductases > EC_1.2 oxidoreductase acting on aldehyde or oxo group of donor

Organism: Durio zibethinus
Source: MapMan bin assignment (PLAZA 5.0)

Genes assigned to this bin (6):
- Duzib041G0716
- Duzib116G0913
- Duzib150G0096
- Duzib187G1604
- Duzib264G0720
- Duzib264G1080

Identifier: 50.1.2
Parent bin: Enzyme classification > EC_1 oxidoreductases
